Glutathione biosynthesis in Listeria booriae

Class: Sulfur metabolism. Proteins placed by automatic annotation (unreviewed entries).

Sub-pathway: glutathione from L-cysteine and L-glutamate
Step 1 of 2: glutamate--cysteine ligase (EC 6.3.2.2); glutathione synthase (EC 6.3.2.3). Genes: gshAB (EP57_05330, A0A099WE02)
  L-cysteine + L-glutamate + ATP = gamma-L-glutamyl-L-cysteine + ADP + phosphate + H(+) [RHEA:13285]
  gamma-L-glutamyl-L-cysteine + glycine + ATP = glutathione + ADP + phosphate + H(+) [RHEA:13557]
